Glycerol degradation via glycerol kinase pathway in Paramicrosporidium saccamoebae

Class: Polyol metabolism. Proteins placed by automatic annotation (unreviewed entries).

Other members. Genes: PSACC_02481 (A0A2H9TJ18)
